# LOC104820768 targets

Organism: Tarenaya hassleriana
Source: PlantRegMap
Method: promoter scan with the factor's binding motif, no further support

Genes with the motif in their promoter (350):
LOC104804402 LOC104824653 LOC104822132 LOC104811805 LOC104824246 LOC104815866 LOC104801270 LOC104800346 LOC104815569 LOC104804837 LOC104827495 LOC104823764 LOC104825990 LOC104811130 LOC104810875 LOC104827145 LOC104814197 LOC104806295 LOC104807212 LOC104813004 LOC104802845 LOC104822327 LOC104811009 LOC104799296 LOC104808361
LOC104814009 LOC104802113 LOC104800829 LOC104804403 LOC104810210 LOC104804190 LOC104824241 LOC104809719 LOC104827644 LOC104818034 LOC104800980 LOC104812402 LOC104811259 LOC104811930 LOC104815485 LOC104808022 LOC104818008 LOC104815289 LOC104811442 LOC104822002 LOC104819345 LOC104802124 LOC104823703 LOC104815667 LOC104817902
LOC104815111 LOC104807355 TRNAW-CCA LOC104810880 LOC104805722 LOC104822997 LOC104822046 LOC104826953 LOC104824422 LOC104806305 LOC104804283 LOC104803682 LOC104825049 LOC104818402 LOC104807308 LOC104824227 LOC104823950 LOC104810526 LOC104822623 LOC104810771 LOC104816825 LOC104799863 LOC104822115 LOC104801497 LOC104804325
LOC104815559 LOC104798440 LOC104822218 LOC104808230 LOC104801618 LOC104819078 LOC104815389 LOC104815011 LOC104807888 LOC104821684 LOC104807682 LOC104809506 LOC104821293 LOC104800588 LOC104818819 LOC104819577 LOC104802964 LOC104825780 LOC104806704 LOC104827033 LOC104814670 LOC104815975 TRNAT-AGU LOC104803896 LOC104820666
LOC104810053 LOC104812798 LOC104807006 LOC104808355 LOC104815276 LOC104799186 LOC104798447 LOC104808394 LOC104810334 LOC104820859 LOC104826700 LOC104800302 TRNAV-AAC LOC104804431 LOC104815826 LOC104825949 LOC104814400 LOC104827622 LOC104808365 LOC104808612 LOC104800964 LOC104800042 LOC104808903 LOC104812233 LOC104814580
LOC104810012 LOC104812564 LOC104812854 LOC104808010 LOC104823816 LOC104814815 LOC104821986 LOC104809360 LOC104809335 LOC104817292 LOC104819617 LOC104808026 LOC104810124 LOC104813264 LOC104810290 LOC104825627 LOC104800974 LOC104823007 LOC104798966 LOC104806933 LOC104819984 LOC104799640 LOC104816263 LOC104809336 LOC104818831
LOC104805041 LOC104824622 LOC104811618 LOC104818348 LOC104812483 LOC104814796 LOC104810320 LOC104801432 LOC104820872 LOC104806345 LOC104802868 LOC104824316 LOC104825597 LOC104800418 LOC104820557 LOC104810677 LOC104799621 LOC104823689 LOC104815395 LOC104816335 LOC104804393 LOC104802308 LOC104799218 LOC104815933 LOC104816333
LOC104825783 LOC104810219 LOC104799531 LOC104825245 LOC104817003 LOC104822725 LOC104813086 LOC104814295 LOC104815398 LOC104798782 LOC104814440 LOC104822781 LOC104815863 LOC104823631 LOC104826059 LOC104808201 LOC104824570 LOC104815992 LOC104801601 LOC104800534 LOC104806090 LOC104812904 LOC104824513 LOC104814439 LOC104816064
LOC104819422 LOC104805619 LOC104825010 LOC104805113 LOC104811189 LOC104807296 LOC104824761 LOC104824166 LOC104817780 LOC104814005 LOC104813502 LOC104805968 LOC104801112 LOC104816997 LOC104813296 LOC104810356 LOC104825699 LOC104801105 LOC104820928 LOC104808216 LOC104810861 LOC104801371 LOC104808295 LOC104826601 LOC104827494
LOC104824404 LOC104827634 LOC104804056 LOC104800618 LOC104808635 LOC104812503 LOC104825935 LOC104799097 LOC104809402 LOC104804388 LOC104823095 LOC104804876 LOC104803967 LOC104804761 LOC104809174 LOC104821884 LOC104805272 LOC104818067 LOC104803202 LOC104818890 LOC104815966 LOC104811600 LOC104826191 LOC104808215 LOC104816121
LOC104809721 LOC104807441 LOC104822924 LOC104812953 LOC104812713 LOC104800157 LOC104811620 LOC104813922 LOC104809202 LOC104806663 LOC104822003 LOC104826549 LOC104823078 LOC104815160 LOC104802466 LOC104823513 LOC104823162 LOC104814346 LOC104804737 LOC104817406 LOC104821711 LOC104826008 LOC104818234 LOC104818826 LOC104819213
LOC104816361 LOC104801120 LOC104802201 LOC104805044 LOC104814671 LOC104807718 LOC104816304 TRNAS-AGA LOC104816616 LOC104801066 LOC104817147 LOC104822461 LOC104816231 LOC104804534 LOC104806830 LOC104804647 LOC104811475 LOC104799932 LOC104816146 LOC104803045 LOC104814431 LOC104816998 LOC104818631 LOC104812858 LOC104821660
LOC104827014 LOC104808738 LOC104827701 LOC104803118 LOC104826316 LOC104805503 LOC104800343 LOC104817985 LOC104822552 LOC104818085 LOC104799374 LOC104817774 LOC104799085 LOC104823424 LOC104816448 LOC104798437 LOC104822096 LOC104817274 LOC104815491 LOC104807268 LOC104803119 LOC104803734 LOC104802550 LOC104811864 LOC104806276
LOC104821625 LOC104802122 LOC104799406 LOC104812780 LOC104805081 LOC104821574 LOC104800508 LOC104800815 LOC104800979 LOC104816148 LOC104802112 LOC104800835 LOC104811804 LOC104819740 LOC104826550 LOC104799981 LOC104824145 LOC104803029 LOC104814146 LOC104826780 LOC104815564 LOC104806374 LOC104802345 LOC104811238 LOC104810542

Product: protein PHR1-LIKE 1
